EMBL GEMs Mycoplasma meleagridis ATCC 25294: Nucleotide Salvage Pathway
Organism: Mycoplasma meleagridis ATCC 25294
54 reactions and 16 genes.
The model file names no subsystems; reactions are grouped by the subsystem or pathway that their identifiers have in BiGG, VMH, KEGG or MetaCyc, so a group may be only a fragment of its pathway.

1. Adenylate kinase (ADK1), EC 2.7.4.3
   AMP + ATP <=> 2 ADP  (cytosol)
   Genes: WP_082065476.1

2. Adentylate kinase (ITP) (ADK4)
   AMP + ITP <=> ADP + IDP  (cytosol)

3. Cytidylate kinase (CMP) (CYTK1), EC 2.7.4.25
   ATP + CMP <=> ADP + CDP  (cytosol)
   Genes: WP_046096994.1

4. Ribonucleoside-diphosphate reductase (CDP) (RNDR3), EC 1.17.4.1
   CDP + Reduced thioredoxin => DCDP + H2O + Oxidized thioredoxin  (cytosol)
   Genes: WP_052717005.1

5. Cytidylate kinase (dCMP) (CYTK2), EC 2.7.4.25
   ATP + DCMP <=> ADP + DCDP  (cytosol)
   Genes: WP_046096994.1

6. Deoxyadenylate kinase (DADK), EC 2.7.4.3
   ATP + DAMP <=> ADP + DADP  (cytosol)
   Genes: WP_082065476.1

7. Deoxyguanylate kinase (dGMP:ATP) (DGK1), EC 2.7.4.8
   ATP + DGMP <=> ADP + DGDP  (cytosol)
   Genes: WP_046097142.1

8. Nucleoside-diphosphate kinase (ATP:UDP) (NDPK2), EC 2.7.4.6
   ATP + UDP <=> ADP + UTP  (cytosol)

9. Nicotinate-nucleotide adenylyltransferase (NNATr), EC 2.7.7.18
   ATP + H+ + Nicotinate D-ribonucleotide <=> Deamino-NAD+ + Diphosphate  (cytosol)
   Genes: WP_046096926.1

10. 5'-nucleotidase (UMP) (NTD2), EC 3.1.3.5
   H2O + UMP => Phosphate + Uridine  (cytosol)
   Genes: WP_046096751.1

11. Pyrimidine-nucleoside phosphorylase (uracil) (PYNP2r), EC 2.4.2.3
   Phosphate + Uridine <=> Alpha-D-Ribose 1-phosphate + Uracil  (cytosol)
   Genes: WP_046096850.1

12. Purine-nucleoside phosphorylase (Adenosine) (PUNP1), EC 2.4.2.1
   Adenosine + Phosphate <=> Adenine + Alpha-D-Ribose 1-phosphate  (cytosol)
   Genes: WP_046096848.1

13. Adenine phosphoribosyltransferase (ADPT), EC 2.4.2.8
   Adenine + 5-Phospho-alpha-D-ribose 1-diphosphate => AMP + Diphosphate  (cytosol)
   Genes: WP_046097054.1

14. Purine-nucleoside phosphorylase (Deoxyadenosine) (PUNP2), EC 2.4.2.1
   Deoxyadenosine + Phosphate <=> 2-Deoxy-D-ribose 1-phosphate + Adenine  (cytosol)
   Genes: WP_046096848.1

15. Deoxyuridine phosphorylase (DURIPP), EC 2.4.2.4
   Deoxyuridine + Phosphate <=> 2-Deoxy-D-ribose 1-phosphate + Uracil  (cytosol)
   Genes: WP_046096848.1 or WP_046096850.1

16. Purine-nucleoside phosphorylase (Deoxyguanosine) (PUNP4), EC 2.4.2.4
   Deoxyguanosine + Phosphate <=> 2-Deoxy-D-ribose 1-phosphate + Guanine  (cytosol)
   Genes: WP_046096848.1

17. Purine-nucleoside phosphorylase (Deoxyinosine) (PUNP6), EC 2.4.2.4
   Deoxyinosine + Phosphate <=> 2-Deoxy-D-ribose 1-phosphate + Hypoxanthine  (cytosol)
   Genes: WP_046096848.1

18. Thymidine phosphorylase (TMDPP), EC 2.4.2.4
   Phosphate + Thymidine <=> 2-Deoxy-D-ribose 1-phosphate + Thymine  (cytosol)
   Genes: WP_046096850.1

19. Hypoxanthine phosphoribosyltransferase (Hypoxanthine) (HXPRT), EC 2.4.2.8
   Hypoxanthine + 5-Phospho-alpha-D-ribose 1-diphosphate => IMP + Diphosphate  (cytosol)

20. 5'-nucleotidase (IMP) (NTD11), EC 3.1.3.5
   H2O + IMP => Inosine + Phosphate  (cytosol)
   Genes: WP_046096751.1

21. Purine-nucleoside phosphorylase (Inosine) (PUNP5), EC 2.4.2.15
   Inosine + Phosphate <=> Hypoxanthine + Alpha-D-Ribose 1-phosphate  (cytosol)
   Genes: WP_046096848.1

22. Purine-nucleoside phosphorylase (Guanosine) (PUNP3), EC 2.4.2.15
   Guanosine + Phosphate <=> Guanine + Alpha-D-Ribose 1-phosphate  (cytosol)
   Genes: WP_046096848.1

23. Guanine phosphoribosyltransferase (GUAPRT), EC 2.4.2.8
   Guanine + 5-Phospho-alpha-D-ribose 1-diphosphate => GMP + Diphosphate  (cytosol)
   Genes: WP_046097054.1

24. Guanylate kinase (GMP:ATP) (GK1), EC 2.7.4.8
   ATP + GMP <=> ADP + GDP  (cytosol)
   Genes: WP_046097142.1

25. 5'-nucleotidase (GMP) (NTD9), EC 3.1.3.5
   GMP + H2O => Guanosine + Phosphate  (cytosol)
   Genes: WP_046096751.1

26. Purine-nucleoside phosphorylase (Xanthosine) (PUNP7), EC 2.4.2.1
   Phosphate + Xanthosine <=> Alpha-D-Ribose 1-phosphate + Xanthine  (cytosol)
   Genes: WP_046096848.1

27. Xanthine phosphoribosyltransferase (XPPT), EC 2.4.2.8
   5-Phospho-alpha-D-ribose 1-diphosphate + Xanthine => Diphosphate + Xanthosine 5'-phosphate  (cytosol)

28. 5'-nucleotidase (XMP) (NTD10), EC 3.1.3.5
   H2O + Xanthosine 5'-phosphate => Phosphate + Xanthosine  (cytosol)
   Genes: WP_046096751.1

29. 5'-nucleotidase (UMP) (NTD2pp), EC 3.1.3.5
   H2O + UMP => Phosphate + Uridine  (periplasm)
   Genes: WP_046096751.1

30. 5'-nucleotidase (dCMP) (NTD3), EC 3.1.3.89
   DCMP + H2O => Deoxycytidine + Phosphate  (cytosol)
   Genes: WP_046096751.1

31. 5'-nucleotidase (CMP) (NTD4), EC 3.1.3.91
   CMP + H2O => Cytidine + Phosphate  (cytosol)
   Genes: WP_046096751.1

32. Cytidine deaminase (CYTD), EC 3.5.4.5
   Cytidine + H+ + H2O => Ammonium + Uridine  (cytosol)
   Genes: WP_046097059.1

33. 5'-nucleotidase (dAMP) (NTD6), EC 3.1.3.89
   DAMP + H2O => Deoxyadenosine + Phosphate  (cytosol)
   Genes: WP_046096751.1

34. 5'-nucleotidase (AMP) (NTD7), EC 3.1.3.5
   AMP + H2O => Adenosine + Phosphate  (cytosol)
   Genes: WP_046096751.1

35. Adenosine kinase (ADNK1), EC 2.7.1.74
   Adenosine + ATP => ADP + AMP + H+  (cytosol)
   Genes: WP_046096946.1

36. 5'-nucleotidase (dGMP) (NTD8), EC 3.1.3.89
   DGMP + H2O => Deoxyguanosine + Phosphate  (cytosol)
   Genes: WP_046096751.1

37. Nucleoside-triphosphatase (ITP) (NTP10), EC 3.6.1.5
   H2O + ITP => H+ + IDP + Phosphate  (cytosol)
   Genes: WP_046097027.1

38. Nucleoside-triphosphatase (GTP) (NTP3), EC 3.6.5.6
   GTP + H2O => GDP + H+ + Phosphate  (cytosol)
   Genes: WP_046097027.1

39. Nucleoside-triphosphatase (CTP) (NTP5), EC 3.6.1.5
   CTP + H2O => CDP + H+ + Phosphate  (cytosol)
   Genes: WP_046097027.1

40. Pyruvate kinase(3) (PYK3), EC 2.7.1.40
   GDP + H+ + Phosphoenolpyruvate => GTP + Pyruvate  (cytosol)

41. Ribonucleoside-diphosphate reductase (ADP) (RNDR1), EC 1.17.4.1
   ADP + Reduced thioredoxin => DADP + H2O + Oxidized thioredoxin  (cytosol)
   Genes: WP_052717005.1

42. Ribonucleoside-diphosphate reductase (GDP) (RNDR2), EC 1.17.4.1
   GDP + Reduced thioredoxin => DGDP + H2O + Oxidized thioredoxin  (cytosol)
   Genes: WP_052717005.1

43. Ribonucleoside-diphosphate reductase (UDP) (RNDR4), EC 1.17.4.1
   Reduced thioredoxin + UDP => DUDP + H2O + Oxidized thioredoxin  (cytosol)
   Genes: WP_052717005.1

44. Uridylate kinase (dUMP) (URIDK2r), EC 2.7.4.9
   ATP + DUMP <=> ADP + DUDP  (cytosol)
   Genes: WP_046096693.1 or WP_046096994.1 or WP_046097020.1

45. Ribonucleoside triphosphate reductase  ATP (RNTR1), EC 1.17.4.2
   ATP + Reduced thioredoxin => DATP + H2O + Oxidized thioredoxin  (cytosol)
   Genes: WP_046097077.1

46. Ribonucleoside triphosphate reductase  GTP (RNTR2), EC 1.17.4.2
   GTP + Reduced thioredoxin => DGTP + H2O + Oxidized thioredoxin  (cytosol)
   Genes: WP_046097077.1

47. Ribonucleoside triphosphate reductase  CTP (RNTR3), EC 1.17.4.2
   CTP + Reduced thioredoxin => DCTP + H2O + Oxidized thioredoxin  (cytosol)
   Genes: WP_046097077.1

48. UMP kinase (UMPK), EC 2.7.4.4
   ATP + UMP <=> ADP + UDP  (cytosol)
   Genes: WP_046096994.1 or WP_046097020.1

49. DTMP kinase (DTMPK), EC 2.7.4.9
   ATP + DTMP <=> ADP + DTDP  (cytosol)
   Genes: WP_046096693.1

50. Nucleoside-diphosphate kinase (ATP:dTDP) (NDPK4), EC 2.7.4.6
   ATP + DTDP <=> ADP + DTTP  (cytosol)

51. Deoxyuridine kinase (ATP:Deoxyuridine) (DURIK1), EC 2.7.1.21
   ATP + Deoxyuridine => ADP + DUMP + H+  (cytosol)
   Genes: WP_046097002.1

52. 5'-nucleotidase (dUMP) (NTD1), EC 3.1.3.89
   DUMP + H2O => Deoxyuridine + Phosphate  (cytosol)
   Genes: WP_046096751.1

53. 5'-nucleotidase (dTMP) (NTD5), EC 3.1.3.89
   DTMP + H2O => Phosphate + Thymidine  (cytosol)
   Genes: WP_046096751.1

54. Thymidine kinase (ATP:thymidine) (TMDK1), EC 2.7.1.21
   ATP + Thymidine => ADP + DTMP + H+  (cytosol)
   Genes: WP_046097002.1

Genes: WP_082065476.1, WP_046096946.1, WP_046097054.1, WP_046097059.1, WP_046096994.1, WP_046097142.1, WP_046096693.1, WP_046097002.1, WP_046096848.1, WP_046096850.1, WP_046096926.1, WP_046096751.1, WP_046097027.1, WP_052717005.1, WP_046097077.1, WP_046097020.1